A KEGG organism pathway
Organism: Vibrio chagasii YSX05
The steps and any description are KEGG's general ones. This genome's genes are matched to them by orthology.
Only part of this genome's gene assignments is listed here.

Reactions:
5-Carboxy-2-pentenoyl-CoA => (3S)-3-Hydroxyadipyl-CoA. 5-Carboxy-2-pentenoyl-CoA + H2O <=> (3S)-3-Hydroxyadipyl-CoA (R06942, EC 4.2.1.17). Catalysed by 3-hydroxyacyl-CoA dehydrogenase / enoyl-CoA hydratase / 3-hydroxybutyryl-CoA epimerase: fadJ (L0991_09185); 3-hydroxyacyl-CoA dehydrogenase / enoyl-CoA hydratase / 3-hydroxybutyryl-CoA epimerase / enoyl-CoA isomerase: fadB (L0991_13220).
(3S)-3-Hydroxyadipyl-CoA => 3-Oxoadipyl-CoA. (3S)-3-Hydroxyadipyl-CoA + NAD+ <=> 3-Oxoadipyl-CoA + NADH + H+ (R06941, EC 1.1.1.35). Catalysed by 3-hydroxyacyl-CoA dehydrogenase / enoyl-CoA hydratase / 3-hydroxybutyryl-CoA epimerase: fadJ; 3-hydroxyacyl-CoA dehydrogenase / enoyl-CoA hydratase / 3-hydroxybutyryl-CoA epimerase / enoyl-CoA isomerase: fadB.

This pathway is Caprolactam degradation - Vibrio chagasii YSX05.
KEGG pathway vcg00930
Class: Metabolism > Xenobiotics biodegradation and metabolism
